L-isoleucine biosynthesis in Brachybacterium muris UCD-AY4

Class: Amino-acid biosynthesis. Proteins placed by automatic annotation (unreviewed entries).

Sub-pathway: 2-oxobutanoate from L-threonine
Step 1 of 1: threonine ammonia-lyase (EC 4.3.1.19). Genes: ilvA (D641_0102415, A0A022KWX6)
  L-threonine = 2-oxobutanoate + NH4(+) [RHEA:22108]

Sub-pathway: 2-oxobutanoate from pyruvate
Step 1 of 3: (R)-citramalate synthase (EC 2.3.3.21). Genes: D641_0114180 (A0A022KVG5)
  pyruvate + acetyl-CoA + H2O = (3R)-citramalate + CoA + H(+) [RHEA:19045]

Sub-pathway: L-isoleucine from 2-oxobutanoate
Step 1 of 4: acetolactate synthase (EC 2.2.1.6). Genes: D641_0114210 (A0A022KTR4), D641_0114215 (A0A022KXS5)
  2 pyruvate + H(+) = (2S)-2-acetolactate + CO2 [RHEA:25249]
Step 2 of 4: ketol-acid reductoisomerase (NADP(+)) (EC 1.1.1.86); ketol-acid reductoisomerase [NAD(P)(+)] (EC 1.1.1.383). Genes: ilvC (D641_0114205, A0A022KVG9)
  (2R)-2,3-dihydroxy-3-methylbutanoate + NADP(+) = (2S)-2-acetolactate + NADPH + H(+) [RHEA:22068]
  (2R,3R)-2,3-dihydroxy-3-methylpentanoate + NADP(+) = (S)-2-ethyl-2-hydroxy-3-oxobutanoate + NADPH + H(+) [RHEA:13493]
Step 3 of 4: dihydroxy-acid dehydratase (EC 4.2.1.9). Genes: ilvD (D641_0114240, A0A022KTR8)
  (2R,3R)-2,3-dihydroxy-3-methylpentanoate = (S)-3-methyl-2-oxopentanoate + H2O [RHEA:27694]
  (2R)-2,3-dihydroxy-3-methylbutanoate = 3-methyl-2-oxobutanoate + H2O [RHEA:24809]
Step 4 of 4: branched-chain-amino-acid transaminase (EC 2.6.1.42). Genes: D641_0114185 (A0A022KTQ9)
  L-leucine + 2-oxoglutarate = 4-methyl-2-oxopentanoate + L-glutamate [RHEA:18321]
  L-valine + 2-oxoglutarate = 3-methyl-2-oxobutanoate + L-glutamate [RHEA:24813]
  L-isoleucine + 2-oxoglutarate = (S)-3-methyl-2-oxopentanoate + L-glutamate [RHEA:24801]
